Kmt2b
Organism: Rattus norvegicus (translated from human by orthology)
Identifier: A0A0G2K1E3

Regulation collected from pathway and interaction resources:
1. A6J4J4 acts on Kmt2b [SPIKE; PMID 17525332]
2. Signalling regulators without a cited paper, each acts on Kmt2b: Cdk2 [PhosphoSite]
3. E2f4 regulates transcription of Kmt2b [HTRIdb; PMID 17531812]
4. Foxp3 regulates transcription of Kmt2b [HTRIdb; PMID 20554955]
5. Binding partners, no direction known: A6IC52 [HINT, SPIKE; PMID 23995757, 27563068, 32697937, 33961781, 17145710]; A6KI36 [HINT, IntAct; PMID 17021013, 19047629, 19433796]; Abl1 [DOMINO, SPIKE; PMID 17474147]; Ash2l [HINT, HPRD, SPIKE; PMID 23995757, 26886794, 27563068, 32697937, 33961781, 16603732, 17145710]; Crk [DOMINO, SPIKE; PMID 17474147]; Cxxc1 [SPIKE; PMID 18082152]; Esr1 [HPRD, SPIKE; PMID 16603732, 17145710]; Fyn [DOMINO, SPIKE; PMID 17474147]; Hebp1 [KEGG]; Klf2 [KEGG]; Nck1 [DOMINO, SPIKE; PMID 17474147]; Nfe2l2 [KEGG]; Pygo2 [SPIKE; PMID 20937768]; Smad1 [HPRD, SPIKE; PMID 15231748]; Smad9 [HPRD, SPIKE; PMID 15231748]; Wdr5 [ELM, HINT, IntAct, Lit-BM-17; PMID 22266653, 22665483, 18840606, 23995757, 24788516, 27563068, 33961781, 20305087, 26186194, 27705803]